EMBL GEMs Moritella dasanensis ArB 0140: Murein Biosynthesis
Organism: Moritella dasanensis ArB 0140
12 reactions and 7 genes.
The model file names no subsystems; reactions are grouped by the subsystem or pathway that their identifiers have in BiGG, VMH, KEGG or MetaCyc, so a group may be only a fragment of its pathway.

- H2O + Two linked disacharide pentapeptide and tripeptide murein units (uncrosslinked, middle of chain) → D-Alanine + Two linked disacharide tetrapeptide and tripeptide murein units (uncrosslinked, middle of chain) in the periplasm. Murein D,D-carboxypeptidase (murein5p3p) (periplasm) (EC 3.4.16.4), encoded by WP_017219580.1 or WP_017222745.1.
- 2 Undecaprenyl-diphospho-N-acetylmuramoyl-(N-acetylglucosamine)-L-ala-D-glu-meso-2,6-diaminopimeloyl-D-ala-D-ala [cytosol] → 2 H+ [cytosol] + 2 Undecaprenyl diphosphate [cytosol] + Two linked disacharide pentapeptide murein units (uncrosslinked, middle of chain) [periplasm]. Murein polymerizing transglycosylase, encoded by WP_017220194.1 or WP_017221781.1 or (WP_017220194.1 and WP_017221911.1) or (WP_017221781.1 and WP_017221911.1).
- Two linked disacharide pentapeptide murein units (uncrosslinked, middle of chain) → D-Alanine + Two disacharide linked murein units, pentapeptide crosslinked tetrapeptide (A2pm->D-ala) (middle of chain) in the periplasm. Murein crosslinking transpeptidase 1A:(A2pm->D-ala) (periplasm), encoded by WP_017220194.1 or WP_017221728.1 or WP_017221781.1 or WP_017222741.1.
- H2O + Two disacharide linked murein units, pentapeptide crosslinked tetrapeptide (A2pm->D-ala) (middle of chain) → D-Alanine + Two disacharide linked murein units, tetrapeptide corsslinked tetrapeptide (A2pm->D-ala) (middle of chain) in the periplasm. Murein D,D-carboxypeptidase (murein5px4p) (periplasm) (EC 3.4.16.4), encoded by WP_017219580.1 or WP_017222745.1.
- H2O + Two disacharide linked murein units, pentapeptide crosslinked tetrapeptide (A2pm->D-ala) (middle of chain) → D-Alanyl-D-alanine + Two disacharide linked murein units, tripeptide crosslinked tetrapeptide (A2pm->D-ala) (middle of chain) in the periplasm. Murein L,D-carboxypeptidase (murein5px4p) (periplasm) (EC 3.4.17.13), no gene assigned.
- Two linked disacharide pentapeptide murein units (uncrosslinked, middle of chain) → D-Alanyl-D-alanine + Two disacharide linked murein units, pentapeptide corsslinked tripeptide (A2pm->A2pm) (middle of chain) in the periplasm. Murein crosslinking transpeptidase 1B:(A2pm->A2pm) (periplasm), encoded by WP_017220194.1 or WP_017221781.1.
- H2O + Two disacharide linked murein units, pentapeptide corsslinked tripeptide (A2pm->A2pm) (middle of chain) → D-Alanyl-D-alanine + Two disacharide linked murein units, tripeptide crosslinked tripeptide (A2pm->A2pm) (middle of chain) in the periplasm. Murein L,D-carboxypeptidase (murein5px3p) (periplasm) (EC 3.4.17.13), no gene assigned.
- H2O + Two linked disacharide pentapeptide murein units (uncrosslinked, middle of chain) → D-Alanine + Two linked disacharide pentapeptide and tetrapeptide murein units (uncrosslinked, middle of chain) in the periplasm. Murein D,D-carboxypeptidase (murein5p5p) (periplasm) (EC 3.4.16.4), encoded by WP_017219580.1 or WP_017222745.1.
- H2O + Two linked disacharide pentapeptide and tetrapeptide murein units (uncrosslinked, middle of chain) → D-Alanine + Two linked disacharide tetrapeptide murein units (uncrosslinked, middle of chain) in the periplasm. Murein D,D-carboxypeptidase (murein5p4p) (periplasm) (EC 3.4.16.4), encoded by WP_017219580.1 or WP_017222745.1.
- Undecaprenyl-diphospho-N-acetylmuramoyl-(N-acetylglucosamine)-L-ala-D-glu-meso-2,6-diaminopimeloyl-D-ala-D-ala [cytosol] + Two linked disacharide pentapeptide murein units (uncrosslinked, middle of chain) [periplasm] → H+ [cytosol] + Undecaprenyl diphosphate [cytosol] + Three linked disacharide pentapeptide murein units (uncrosslinked, middle of chain) [periplasm]. Murein polymerizing transglycosylase 2 (three linked units), encoded by WP_017220194.1 or WP_017221781.1 or (WP_017220194.1 and WP_017221911.1) or (WP_017221781.1 and WP_017221911.1).
- Three linked disacharide pentapeptide murein units (uncrosslinked, middle of chain) → 2 D-Alanine + Three disacharide linked murein units (pentapeptide crosslinked tetrapeptide (A2pm->D-ala) tetrapeptide corsslinked tetrapeptide (A2pm->D-ala)) (middle of chain) in the periplasm. Murein crosslinking transpeptidase 1A:(A2pm->D-ala) (periplasm), encoded by WP_017220194.1 or WP_017221728.1 or WP_017221781.1 or WP_017222741.1.
- H2O + Three disacharide linked murein units (pentapeptide crosslinked tetrapeptide (A2pm->D-ala) tetrapeptide corsslinked tetrapeptide (A2pm->D-ala)) (middle of chain) → D-Alanine + Three disacharide linked murein units (tetrapeptide crosslinked tetrapeptide (A2pm->D-ala) & tetrapeptide corsslinked tetrapeptide (A2pm->D-ala)) (middle of chain) in the periplasm. Murein D,D-carboxypeptidase (murein5px4px4p) (periplasm) (EC 3.4.16.4), encoded by WP_017219580.1 or WP_017222745.1.